Target: Tpk1
Organism: Rattus norvegicus (translated from human by orthology)
Identifier: A0A8I6A5F8

Regulation collected from pathway and interaction resources:
- Foxp3 regulates transcription of Tpk1 [HTRIdb; PMID 20554955]
- Sp1 (Transcription factor Sp1) induces transcription of Tpk1 [ExTRI, NTNU.Curated; PMID 16262001]
- Binding partners, no direction known: Tpk1 [HINT, HuRI, IntAct; PMID 25502805, 29892012, 31515488, 32296183]